Pathway: Nicotinate and nicotinamide metabolism - Delphinapterus leucas (beluga whale)
KEGG pathway dle00760
Organism: Delphinapterus leucas (beluga whale) (Eukaryotes > Animals > Mammals > Artiodactyla)
Projected from a reference pathway through KEGG orthologs, so not all of it need apply to this organism.
Class: Metabolism > Metabolism of cofactors and vitamins

NAD biosynthesis, aspartate => quinolinate => NAD (module M00115, partly present)
Step 1: L-Aspartate => Iminoaspartate. L-Aspartate + NAD+ <=> Iminoaspartate + NADH + H+ (R07410, EC 1.4.1.21). Catalysed by aspartate dehydrogenase: ASPDH (111181102). Alternatively: L-Aspartate + NADP+ <=> Iminoaspartate + NADPH + H+ (R07407, EC 1.4.1.21). Catalysed by aspartate dehydrogenase: ASPDH.
Step 2: Iminoaspartate => Quinolinate. Reaction R04292. No gene is listed for this step.
Step 3: Quinolinate => Nicotinate D-ribonucleotide. Nicotinate D-ribonucleotide + Diphosphate + CO2 <=> Quinolinate + 5-Phospho-alpha-D-ribose 1-diphosphate (R03348, EC 2.4.2.19). Catalysed by nicotinate-nucleotide pyrophosphorylase (carboxylating): QPRT (111182151).
Step 4: Nicotinate D-ribonucleotide <=> Deamino-NAD+. ATP + Nicotinate D-ribonucleotide <=> Diphosphate + Deamino-NAD+ (R03005, EC 2.7.7.1, 2.7.7.18). Catalysed by nicotinamide mononucleotide adenylyltransferase: NMNAT3 (111179243), NMNAT2 (111184642), NMNAT1 (111187291).
Step 5: Deamino-NAD+ => NAD+. ATP + Deamino-NAD+ + L-Glutamine + H2O <=> AMP + Diphosphate + NAD+ + L-Glutamate (R00257, EC 6.3.5.1). Catalysed by NAD+ synthase (glutamine-hydrolysing): NADSYN1 (111183621).

Further reactions
  Nicotinate D-ribonucleotide <=> Nicotinate. Nicotinate D-ribonucleotide + Diphosphate + ADP + Orthophosphate <=> Nicotinate + 5-Phospho-alpha-D-ribose 1-diphosphate + ATP + H2O + H+ (R01724, EC 6.3.4.21). Catalysed by nicotinate phosphoribosyltransferase: NAPRT (111165101).
  Nicotinate D-ribonucleotide => Nicotinate D-ribonucleoside. Nicotinate D-ribonucleotide + H2O <=> Nicotinate D-ribonucleoside + Orthophosphate (R03346, EC 3.1.3.5). Catalysed by 5'-nucleotidase: NT5C1B (111164471), NT5M (111167750), NT5C2 (111172347), NT5C1A (111175632), NT5C (111182840); 5'-nucleotidase: NT5E (111163425).
  Nicotinate D-ribonucleoside <=> Nicotinate. Nicotinate D-ribonucleoside + Orthophosphate <=> Nicotinate + alpha-D-Ribose 1-phosphate + H+ (R02295, EC 2.4.2.1). Catalysed by purine-nucleoside phosphorylase: PNP (111181807).
  Nicotinate D-ribonucleoside => Nicotinate D-ribonucleotide. Nicotinate D-ribonucleotide + ADP <=> Nicotinate D-ribonucleoside + ATP (R03347, EC 2.7.1.173). Catalysed by nicotinamide/nicotinate riboside kinase: NMRK2 (111166184), NMRK1 (111174586).
  Deamino-NAD+ => Nicotinate D-ribonucleotide. Deamino-NAD+ + H2O <=> AMP + Nicotinate D-ribonucleotide (R03004, EC 3.6.1.22, 3.6.1.9). Catalysed by ectonucleotide pyrophosphatase/phosphodiesterase family member 1/3: ENPP3 (111165754), ENPP1 (111165758); NAD+ diphosphatase: NUDT13 (111183507), NUDT12 (111183833).
  NAD+ => Nicotinamide. NAD+ + H2O <=> Nicotinamide + ADP-ribose (R00102, EC 3.2.2.6). Catalysed by ADP-ribosyl cyclase 1: CD38 (111171401); ADP-ribosyl cyclase 2: BST1 (111171425); NAD(+) hydrolase SARM1: SARM1 (111185667).
  Nicotinamide => 1-Methylnicotinamide. S-Adenosyl-L-methionine + Nicotinamide + H+ <=> S-Adenosyl-L-homocysteine + 1-Methylnicotinamide (R01269, EC 2.1.1.1). Catalysed by nicotinamide N-methyltransferase: NNMT (111166938).
  1-Methylnicotinamide => N1-Methyl-4-pyridone-5-carboxamide. 1-Methylnicotinamide + Oxygen + H2O <=> N1-Methyl-4-pyridone-5-carboxamide + Hydrogen peroxide + H+ (R04085, EC 1.2.3.1). Catalysed by aldehyde oxidase: 111171714.
  1-Methylnicotinamide => N1-Methyl-2-pyridone-5-carboxamide. 1-Methylnicotinamide + Oxygen + H2O <=> N1-Methyl-2-pyridone-5-carboxamide + Hydrogen peroxide + H+ (R08408, EC 1.2.3.1). Catalysed by aldehyde oxidase: 111171714.
  NAD+ => Nicotinamide D-ribonucleotide. NAD+ + H2O <=> AMP + Nicotinamide D-ribonucleotide (R00103, EC 3.6.1.22, 3.6.1.9). Catalysed by ectonucleotide pyrophosphatase/phosphodiesterase family member 1/3: ENPP3, ENPP1; NAD+ diphosphatase: NUDT13, NUDT12.
  Nicotinamide D-ribonucleotide <=> NAD+. ATP + Nicotinamide D-ribonucleotide <=> Diphosphate + NAD+ (R00137, EC 2.7.7.1, 2.7.7.18). Catalysed by nicotinamide mononucleotide adenylyltransferase: NMNAT3, NMNAT2, NMNAT1.
  NAD+ => NADP+. ATP + NAD+ <=> ADP + NADP+ (R00104, EC 2.7.1.23). Catalysed by NAD+ kinase: NADK (111187054), NADK2 (111187509).
  NADP+ => Nicotinamide. NADP+ + Nicotinate <=> Nicotinamide + Nicotinic acid adenine dinucleotide phosphate (R00119, EC 2.4.99.20). Catalysed by ADP-ribosyl cyclase 1: CD38; ADP-ribosyl cyclase 2: BST1.
  NAD+ => Nicotinamide. NAD+ + Histone N6-acetyl-L-lysine + H2O <=> Nicotinamide + Histone-L-lysine + O-Acetyl-ADP-ribose + H+ (R10633, EC 2.3.1.286). Catalysed by NAD-dependent protein deacetylase sirtuin 1: SIRT1 (111183434); NAD-dependent protein deacetylase sirtuin 2: SIRT2 (111180885); NAD-dependent protein deacetylase sirtuin 3: SIRT3 (111170308); NAD-dependent protein deacetylase/lipoamidase sirtuin 4: SIRT4 (111162771); NAD-dependent protein deacetylase sirtuin 5: SIRT5 (111181373); NAD-dependent protein deacetylase sirtuin 6: SIRT6 (111166196); NAD-dependent protein deacetylase sirtuin 7: SIRT7 (111182686).
  NAD+ => Nicotinamide. NAD+ + Protein N6-acetyl-L-lysine + H2O <=> Nicotinamide + Protein lysine + O-Acetyl-ADP-ribose + H+ (R10634, EC 2.3.1.286). Catalysed by NAD-dependent protein deacetylase sirtuin 1: SIRT1; NAD-dependent protein deacetylase sirtuin 2: SIRT2; NAD-dependent protein deacetylase sirtuin 3: SIRT3; NAD-dependent protein deacetylase/lipoamidase sirtuin 4: SIRT4; NAD-dependent protein deacetylase sirtuin 5: SIRT5; NAD-dependent protein deacetylase sirtuin 6: SIRT6; NAD-dependent protein deacetylase sirtuin 7: SIRT7.
  NAD+ <=> NADP+. NADPH + NAD+ + H+ <=> NADP+ + NADH + H+ (R13176, EC 7.1.1.1). Catalysed by proton-translocating NAD(P)+ transhydrogenase: NNT (111186879).
  Nicotinamide D-ribonucleotide <=> Nicotinamide. Nicotinamide D-ribonucleotide + Diphosphate <=> Nicotinamide + 5-Phospho-alpha-D-ribose 1-diphosphate (R01271, EC 2.4.2.12). Catalysed by nicotinamide phosphoribosyltransferase: NAMPT (111164595).
  Nicotinamide D-ribonucleotide => Nicotinamide-beta-riboside. Nicotinamide D-ribonucleotide + H2O <=> Nicotinamide-beta-riboside + Orthophosphate (R02323, EC 3.1.3.5). Catalysed by 5'-nucleotidase: NT5C1B, NT5M, NT5C2, NT5C1A, NT5C; 5'-nucleotidase: NT5E.
  Nicotinamide-beta-riboside <=> Nicotinamide. Nicotinamide-beta-riboside + Orthophosphate <=> Nicotinamide + alpha-D-Ribose 1-phosphate (R02294, EC 2.4.2.1). Catalysed by purine-nucleoside phosphorylase: PNP.
  Nicotinamide-beta-riboside => Nicotinamide D-ribonucleotide. ATP + Nicotinamide-beta-riboside <=> ADP + Nicotinamide D-ribonucleotide (R02324, EC 2.7.1.22). Catalysed by nicotinamide/nicotinate riboside kinase: NMRK2, NMRK1.

Modules complete in this genome
  NAD biosynthesis, tryptophan => quinolinate => NAD (M00912)
